Pathway: Carbapenem biosynthesis - Segatella bryantii
KEGG pathway pby00332
Organism: Segatella bryantii (Prokaryotes > Bacteria > Bacteroidota > Segatella)
Genes are placed on KEGG's reference pathway by orthology. The organism may not use every step.
Only part of this genome's gene assignments is listed here.
Class: Metabolism > Biosynthesis of other secondary metabolites

## Reactions
  L-Glutamate => L-Glutamyl 5-phosphate. ATP + L-Glutamate <=> ADP + L-Glutamyl 5-phosphate (R00239, EC 2.7.2.11). Catalysed by glutamate 5-kinase: proB (L6471_13270).
  L-Glutamyl 5-phosphate => L-Glutamate 5-semialdehyde. L-Glutamate 5-semialdehyde + Orthophosphate + NADP+ <=> L-Glutamyl 5-phosphate + NADPH + H+ (R03313, EC 1.2.1.41). Catalysed by glutamate-5-semialdehyde dehydrogenase: L6471_13275.
